MapMan bin: Vesicle trafficking > post-Golgi trafficking > coat protein recruiting > ARF-GTPase guanyl-nucleotide exchange > ARF-GEF factor (GBF)
Species: Cenchrus purpureus
Database: MapMan bin assignment (PLAZA 5.0)
Identifier: 22.3.2.2.1
Parent bin: Vesicle trafficking > post-Golgi trafficking > coat protein recruiting > ARF-GTPase guanyl-nucleotide exchange

Genes assigned to this bin (9):
- GWHGAORA013689
- GWHGAORA013690
- GWHGAORA019102
- GWHGAORA023544
- GWHGAORA028287
- GWHGAORA035314
- GWHGAORA051506
- GWHGAORA052839
- GWHGAORA056787
